Fatty Acid Degradation in Mycobacterium shimoidei DSM 44152
Subsystem of EMBL GEMs Mycobacterium shimoidei DSM 44152, a genome-scale metabolic model of Mycobacterium shimoidei DSM 44152. It holds 3 reactions and 11 genes.
The model file names no subsystems; reactions are grouped by the subsystem or pathway that their identifiers have in BiGG, VMH, KEGG or MetaCyc, so a group may be only a fragment of its pathway.

reaction | equation | compartment | EC | gene rule | PMID
Acyl-CoA dehydrogenase (butanoyl-CoA) | Crotonoyl-CoA + H+ + Nicotinamide adenine dinucleotide - reduced → Butanoyl-CoA + Nicotinamide adenine dinucleotide | cytosol | 1.3.99.2 | WP_069394341.1 or WP_069394531.1 or WP_069394870.1 or WP_069395393.1 or WP_069397286.1 | -
Acyl-CoA dehydrogenase (hexanoyl-CoA) | H+ + Trans-Hex-2-enoyl-CoA + Nicotinamide adenine dinucleotide - reduced → Hexanoyl-CoA (n-C6:0CoA) + Nicotinamide adenine dinucleotide | cytosol | 1.3.1.44 | WP_069394341.1 or WP_069394870.1 or WP_069395393.1 | -
Fatty acid  CoA ligase  tetradecanoate | ATP + Coenzyme A + Tetradecanoate (n-C14:0) → AMP + Diphosphate + Tetradecanoyl-CoA (n-C14:0CoA) | cytosol | - | WP_069394426.1 or WP_069394595.1 or WP_069395512.1 or WP_069396502.1 or WP_069397111.1 or WP_069398060.1 | -